Riboflavin/FAD biosynthesis in Olsenella uli DSM 7084

Genome GCF_000143845.1 (Actinomycetota); 2 of 12 orthologous groups present.

- RibF1, FAD synthase (COG0196; EC 2.7.7.2): OLSU_RS05010 (WP_013251862.1, 355 aa)
- RibL, FAD synthase (COG0615; EC 2.7.7.2): OLSU_RS03010 (WP_013251477.1, 131 aa)
Not found in this genome: ribA (COG0807), gch3 (COG2429), ArfB (COG1402), RibD1 (COG0117), RibD2 (COG1985), RibB (COG0108), RibE (COG0054), RibC (COG0307), RibCA (COG1731), RifK (COG1339)
